Proline degradation in Aeropyrum pernix K1

Genome GCF_000011125.1 (Crenarchaeota); 1 of 2 orthologous groups present.

- AdhE, Succinate-semialdehyde dehydrogenase (COG1012; EC 1.2.1.16): APE_RS00575 (WP_148678850.1, 468 aa), APE_RS02920 (WP_010865988.1, 540 aa), APE_RS05980 (WP_010866592.1, 510 aa)
  (1) succinate semialdehyde + NADP(+) + H2O = succinate + NADPH + 2 H(+). (2) succinate semialdehyde + NAD(+) + H2O = succinate + NADH + 2 H(+)
Not found in this genome: PutA (COG0506)
